Phosphotransferase system (PTS) - Citrobacter amalonaticus Y19
KEGG pathway cama02060
Organism: Citrobacter amalonaticus Y19 (Prokaryotes > Bacteria > Enterobacteria > Citrobacter)
Genes are placed on KEGG's reference pathway by orthology. The organism may not use every step.
Class: Environmental Information Processing > Membrane transport

The phosphoenolpyruvate (PEP)-dependent phosphotransferase system (PTS) is a major mechanism used by bacteria for uptake of carbohydrates, particularly hexoses, hexitols, and disaccharides, where the source of energy is from PEP. The PTS consists of two general components, enzyme I (EI) and histidine phosphocarrier protein (HPr), and of membrane-bound sugar specific permeases (enzymes II). Each enzyme II (EII) complex consists of one or two hydrophobic integral membrane domains (domains C and D) and two hydrophilic domains (domains A and B). EII complexes may exist as distinct proteins or as a single multidomain protein. The PTS catalyzes the uptake of carbohydrates and their conversion into their respective phosphoesters during transport. There are four successive phosphoryl transfers in the PTS. Initial autophosphorylation of EI, using PEP as a substrate, is followed by transfer of the phosphoryl group from EI to HPr. EIIA catalyzes the self-phosphoryl transfer from HPr after which the phosphoryl group is transferred to histidine or cysteine residues of EIIB. The sugar is transported through the membrane-bound EIIC and is phosphorylated by the appropriate sugar-specific EIIB.

Interactions and regulation (reference wiring, genes placed by orthology):
* F384_13420 [ptsI] activates F384_13415 [ptsH] by phosphorylation.
* F384_13415 [ptsH] activates the complex of F384_13425 [crr] + F384_05460 [ptsG], F384_02985 [nagE], the complex of F384_06610 [malX] + F384_13425 [crr], F384_14065 [scrA], the complex of F384_14765 [ascF] + F384_13425 [crr], the complex of F384_24455 [treB] + F384_13425 [crr], F384_13425 [crr], the complex of F384_22795 [celB] group (F384_22795 [celB], F384_05965 [celB], F384_13720 [celB], F384_19995 [celB], F384_16185 [celB]) + F384_22800 [celA] group (F384_22800 [celA], F384_01345 [celA], F384_05960 [celA], F384_21950 [celA], F384_19990 [celA]) + F384_22785 [celC] group (F384_22785 [celC], F384_05970 [celC], F384_21945 [celC], F384_20005 [celC]), cmtB/F384_19450 [mtlA]/F384_25945 [mtlA], the complex of F384_01315 [manZ]/F384_08765 [manZ] + F384_00140 [manY] group (F384_00140 [manY], F384_01310 [manY], F384_08760 [manY], F384_09970 [manY]) + F384_00150 [manXa]/F384_08755 [manX]/F384_01320 [manX], the complex of F384_22130 [sorM] + F384_22135 [sorA] + F384_22140 [sorB] + F384_22145 [sorF], the complex of F384_17240 [agaV] + F384_17250 [agaE] + F384_17245 [agaW] + F384_09980 [agaF]/F384_17255 [agaF], the complex of F384_17275 [agaB] + F384_09980 [agaF]/F384_17255 [agaF] + F384_17285 [agaD] + F384_17280 [agaC], the complex of srlE/F384_11950 [srlE] + F384_11955 [srlB]/F384_14710 [srlB] + srlA/F384_11960 [srlA], the complex of F384_07480 [gatB] + F384_07485 [gatC] + F384_07495 [gatA], the complex of F384_12280 [ulaA] group (F384_12280 [ulaA], F384_01720 [ulaA], F384_21135 [ulaA], F384_24095 [ulaA]) + F384_12290 [ulaC] group (F384_12290 [ulaC], F384_01730 [ulaC], F384_21150 [ulaC], F384_24105 [ulaC]) + F384_12285 [ulaB] group (F384_12285 [ulaB], F384_01725 [ulaB], F384_21130 [ulaB], F384_24100 [ulaB]), the complex of F384_19960 [dgaB] + F384_19965 [dgaA] + F384_19950 [dgaD]/F384_00135 [dgaD] + F384_19955 [dgaC] and F384_02295 [ptsG] by phosphorylation.
* The complex of F384_13425 [crr] + F384_05460 [ptsG] is linked to D-Glucose 6-phosphate (relation type not given).
* The complex of F384_01315 [manZ]/F384_08765 [manZ] + F384_00140 [manY] group + F384_00150 [manXa]/F384_08755 [manX]/F384_01320 [manX] is linked to D-Mannose 6-phosphate (relation type not given).
* F384_02295 [ptsG] is linked to D-Glucose 6-phosphate (relation type not given).
* F384_02985 [nagE] is linked to N-Acetyl-D-glucosamine 6-phosphate (relation type not given).
* The complex of F384_06610 [malX] + F384_13425 [crr] is linked to Maltose 6'-phosphate/D-Glucose 6-phosphate (relation type not given).
* The complex of F384_22130 [sorM] + F384_22135 [sorA] + F384_22140 [sorB] + F384_22145 [sorF] is linked to Sorbose 1-phosphate (relation type not given).
* F384_14065 [scrA] is linked to Sucrose 6-phosphate (relation type not given).
* The complex of F384_14765 [ascF] + F384_13425 [crr] is linked to Arbutin 6-phosphate/Salicin 6-phosphate/6-Phospho-beta-D-glucosyl-(1,4)-D-glucose (relation type not given).
* The complex of F384_17275 [agaB] + F384_09980 [agaF]/F384_17255 [agaF] + F384_17285 [agaD] + F384_17280 [agaC] is linked to D-Galactosamine 6-phosphate (relation type not given).
* The complex of F384_17240 [agaV] + F384_17250 [agaE] + F384_17245 [agaW] + F384_09980 [agaF]/F384_17255 [agaF] is linked to N-Acetyl-D-galactosamine 6-phosphate (relation type not given).
* F384_13425 [crr] is linked to N-Acetylmuramic acid 6-phosphate (relation type not given).
* The complex of F384_24455 [treB] + F384_13425 [crr] is linked to alpha,alpha'-Trehalose 6-phosphate (relation type not given).
* The complex of F384_19960 [dgaB] + F384_19965 [dgaA] + F384_19950 [dgaD]/F384_00135 [dgaD] + F384_19955 [dgaC] is linked to D-Glucosaminate-6-phosphate (relation type not given).
* The complex of F384_07480 [gatB] + F384_07485 [gatC] + F384_07495 [gatA] is linked to Galactitol 1-phosphate (relation type not given).
* The complex of srlE/F384_11950 [srlE] + F384_11955 [srlB]/F384_14710 [srlB] + srlA/F384_11960 [srlA] is linked to Sorbitol 6-phosphate (relation type not given).
* cmtB/F384_19450 [mtlA]/F384_25945 [mtlA] is linked to D-Mannitol 1-phosphate (relation type not given).
* The complex of F384_12280 [ulaA] group + F384_12290 [ulaC] group + F384_12285 [ulaB] group is linked to L-Ascorbate 6-phosphate (relation type not given).
* The complex of F384_22795 [celB] group + F384_22800 [celA] group + F384_22785 [celC] group is linked to N,N'-Diacetylchitobiose 6'-phosphate/6-Phospho-beta-D-glucosyl-(1,4)-D-glucose (relation type not given).
* F384_13420 [ptsI] activates F384_11565 [fruB]/F384_13415 [ptsH] by phosphorylation.
* F384_11565 [fruB]/F384_13415 [ptsH] activates F384_11555 [fruA] by phosphorylation.
* D-Glucose is linked to the complex of F384_13425 [crr] + F384_05460 [ptsG] (relation type not given).
* D-Mannose is linked to the complex of F384_01315 [manZ]/F384_08765 [manZ] + F384_00140 [manY] group + F384_00150 [manXa]/F384_08755 [manX]/F384_01320 [manX] (relation type not given).
* fruK is linked to beta-D-Fructose 1,6-bisphosphate (relation type not given).
* N-Acetyl-D-glucosamine is linked to F384_02985 [nagE] (relation type not given).
* Maltose/D-Glucose is linked to the complex of F384_06610 [malX] + F384_13425 [crr] (relation type not given).
* D-Glucose/D-Glucoside is linked to F384_02295 [ptsG] (relation type not given).
* Sorbose is linked to the complex of F384_22130 [sorM] + F384_22135 [sorA] + F384_22140 [sorB] + F384_22145 [sorF] (relation type not given).
* F384_15330 [ptsP] activates F384_17655 [ptsO] by phosphorylation.
* F384_17655 [ptsO] activates F384_17645 [ptsN] by phosphorylation.
* Sucrose is linked to F384_14065 [scrA] (relation type not given).
* Arbutin/Salicin/Cellobiose is linked to the complex of F384_14765 [ascF] + F384_13425 [crr] (relation type not given).
* N-Acetyl-D-galactosamine is linked to the complex of F384_17240 [agaV] + F384_17250 [agaE] + F384_17245 [agaW] + F384_09980 [agaF]/F384_17255 [agaF] (relation type not given).
* D-Galactosamine is linked to the complex of F384_17275 [agaB] + F384_09980 [agaF]/F384_17255 [agaF] + F384_17285 [agaD] + F384_17280 [agaC] (relation type not given).
* Nitrogen is linked to F384_17645 [ptsN] (relation type not given).
* alpha,alpha-Trehalose is linked to the complex of F384_24455 [treB] + F384_13425 [crr] (relation type not given).
* N-Acetylmuramate is linked to F384_13425 [crr] (relation type not given).
* D-Sorbitol is linked to the complex of srlE/F384_11950 [srlE] + F384_11955 [srlB]/F384_14710 [srlB] + srlA/F384_11960 [srlA] (relation type not given).
* Galactitol is linked to the complex of F384_07480 [gatB] + F384_07485 [gatC] + F384_07495 [gatA] (relation type not given).
* 2-Amino-2-deoxy-D-gluconate is linked to the complex of F384_19960 [dgaB] + F384_19965 [dgaA] + F384_19950 [dgaD]/F384_00135 [dgaD] + F384_19955 [dgaC] (relation type not given).
* Mannitol is linked to cmtB/F384_19450 [mtlA]/F384_25945 [mtlA] (relation type not given).
* Ascorbate is linked to the complex of F384_12280 [ulaA] group + F384_12290 [ulaC] group + F384_12285 [ulaB] group (relation type not given).
* Cellobiose/Chitobiose is linked to the complex of F384_22795 [celB] group + F384_22800 [celA] group + F384_22785 [celC] group (relation type not given).

Genes:
* F384_13420: phosphoenolpyruvate-protein phosphotransferase [K08483; EC 2.7.3.9]
* F384_13415: PTS sugar transporter [K02784]
* F384_02295: PTS system N-acetylglucosamine-specific transporter subunit IICB [K20118; EC 2.7.1.199]
* F384_13425: PTS system glucose-specific transporter subunit IIA [K02777; EC 2.7.1.-]
* F384_05460: PTS glucose-specific subunit IIBC [K02779; EC 2.7.1.199]
* F384_02985: PTS N-acetyl glucosamine transporter subunits IIABC [K02804; EC 2.7.1.193]
* F384_06610: bifunctional PTS system maltose and glucose-specific transporter subunits IICB [K02791; EC 2.7.1.199, 2.7.1.208]
* F384_14065: PTS sugar transporter subunit IIC [K02810; EC 2.7.1.211]
* F384_14765: PTS system cellobiose/arbutin/salicin-specific transporter subunits IIBC [K02753; EC 2.7.1.-]
* F384_19850: PTS glucose transporter subunit IIBC [K02750; EC 2.7.1.208, 2.7.1.-]
* F384_24455: PTS system trehalose(maltose)-specific transporter subunits IIBC [K02819; EC 2.7.1.201]
* cmtB (F384_25940): PTS system mannitol-specific transporter subunit IIA [K02798; EC 2.7.1.197]
* F384_19450: PTS system mannitol-specific transporter subunit IICBA [K02800; EC 2.7.1.197]
* F384_25945: PTS system mannitol-specific transporter subunit IIBC [K02800; EC 2.7.1.197]
* F384_22785: hypothetical protein [K02759; EC 2.7.1.196, 2.7.1.205]
* F384_05970: PTS system N,N'-diacetylchitobiose-specific transporter subunit IIA [K02759; EC 2.7.1.196, 2.7.1.205]
* F384_21945: PTS lactose transporter subunit IIA [K02759; EC 2.7.1.196, 2.7.1.205]
* F384_20005: molecular chaperone TorD [K02759; EC 2.7.1.196, 2.7.1.205]
* F384_22800: hypothetical protein [K02760; EC 2.7.1.196, 2.7.1.205]
* F384_01345: PTS cellobiose transporter subunit IIB [K02760; EC 2.7.1.196, 2.7.1.205]
* F384_05960: PTS system N,N'-diacetylchitobiose-specific transporter subunit IIB [K02760; EC 2.7.1.196, 2.7.1.205]
* F384_21950: PTS cellobiose transporter subunit IIB [K02760; EC 2.7.1.196, 2.7.1.205]
* F384_19990: PTS lactose transporter subunit IIB [K02760; EC 2.7.1.196, 2.7.1.205]
* F384_22795: PTS cellobiose transporter subunit IIC [K02761]
* F384_05965: PTS system N,N'-diacetylchitobiose-specific transporter subunit IIC [K02761]
* F384_13720: PTS lactose transporter subunit IIC [K02761]
* F384_19995: cytochrome C biogenesis protein CcmF [K02761]
* F384_16185: cytochrome C biogenesis protein CcmF [K02761]
* F384_00150: PTS fructose transporter subunit IIA [K02793; EC 2.7.1.191]
* F384_08755: PTS mannose transporter subunit IIAB [K02794; EC 2.7.1.191]
* F384_01320: PTS sugar transporter subunit IIC [K02794; EC 2.7.1.191]
* F384_00140: PTS sorbose transporter subunit IIC [K02795]
* F384_01310: PTS sorbose transporter subunit IIC [K02795]
* F384_08760: PTS mannose transporter subunit IIC [K02795]
* F384_09970: PTS sorbose transporter subunit IIC [K02795]
* F384_01315: PTS fructose transporter subunit IID [K02796]
* F384_08765: PTS mannose transporter subunit IID [K02796]
* F384_22145: PTS sorbose transporter subunit IIA [K02812; EC 2.7.1.206]
* F384_22140: PTS friuctose transporter subunit IIB [K02813; EC 2.7.1.206]
* F384_22135: PTS mannose transporter subunit IIC [K02814]
* F384_22130: PTS mannose transporter subunit IID [K02815]
* F384_09980: hypothetical protein [K02744; EC 2.7.1.-]
* F384_17255: hypothetical protein [K02744; EC 2.7.1.-]
* F384_17240: PTS system N-acetylgalactosamine-specific transporter subunit IIB [K02745; EC 2.7.1.-]
* F384_17245: PTS system N-acetylgalactosamine-specific transporter subunit IIC [K02746]
* F384_17250: PTS system N-acetylgalactosamine-specific transporter subunit IID [K02747]
* F384_17275: PTS system N-acetylgalactosamine-specific transporter subunit IIB [K10984; EC 2.7.1.-]
* F384_17280: PTS system N-acetylgalactosamine-specific transporter subunit IIC [K10985]
* F384_17285: PTS system N-acetylgalactosamine-specific transporter subunit IID [K10986]
* F384_19965: PTS fructose transporter subunit IIA [K17464; EC 2.7.1.203]
* F384_19960: PTS sugar transporter [K17465; EC 2.7.1.203]
* F384_19955: PTS sorbose transporter subunit IIC [K17466]
* F384_19950: PTS fructose transporter subunit IID [K17467]
* F384_00135: PTS fructose transporter subunit IID [K17467]
* F384_11955: PTS glucose transporter subunit IIA [K02781; EC 2.7.1.198]
* F384_14710: PTS system glucitol/sorbitol-specific transporter subunit IIA [K02781; EC 2.7.1.198]
* F384_11950: PTS sorbitol transporter subunit IIB [K02782; EC 2.7.1.198]
* srlE (F384_14705): PTS system glucitol/sorbitol-specific transporter subunit IIB [K02782; EC 2.7.1.198]
* F384_11960: PTS sorbitol transporter subunit IIC [K02783]
* srlA (F384_14700): PTS system glucitol/sorbitol-specific transporter subunit IIC [K02783]
* F384_07495: PTS sugar transporter subunit IIA [K02773; EC 2.7.1.200]
* F384_07480: PTS sugar transporter subunit IIB [K02774; EC 2.7.1.200]
* F384_07485: permase [K02775]
* F384_12290: PTS ascorbate transporter subunit IIA [K02821; EC 2.7.1.194]
* F384_01730: PTS sugar transporter subunit IIA [K02821; EC 2.7.1.194]
* F384_21150: PTS fructose transporter subunit IIA [K02821; EC 2.7.1.194]
* F384_24105: PTS ascorbate-specific transporter subunit IIA [K02821; EC 2.7.1.194]
* F384_12285: PTS mannitol transporter subunit IIB [K02822; EC 2.7.1.194]
* F384_01725: PTS mannose transporter subunit IIA [K02822; EC 2.7.1.194]
* F384_21130: PTS lactose transporter subunit IIB [K02822; EC 2.7.1.194]
* F384_24100: PTS system L-ascorbate-specific transporter subunit IIB [K02822; EC 2.7.1.194]
* F384_12280: PTS ascorbate transporter subunit IIC [K03475]
* F384_01720: PTS beta-glucoside transporter subunit IIBC [K03475]
* F384_21135: PTS ascorbate transporter subunit IIC [K03475]
* F384_24095: PTS ascorbate transporter subunit IIC [K03475]
* F384_11565: bifunctional PTS system fructose-specific transporter subunit IIA/HPr protein [K11183; EC 2.7.1.202]
* F384_11555: PTS system fructose-specific transporter subunits IIBC [K02770; EC 2.7.1.202]
* fruK (F384_11560): 1-phosphofructokinase [K00882; EC 2.7.1.56]
* F384_15330: phosphoenolpyruvate-protein phosphotransferase [K08484; EC 2.7.3.9]
* F384_17655: phosphohistidinoprotein-hexose phosphotransferase [K08485]
* F384_17645: PTS system nitrogen regulatory protein IIA(Ntr) [K02806; EC 2.7.1.-]
